MapMan bin: Cell cycle organisation > organelle division > plastid division > peptidoglycan system > UDP-N-acetylmuramic acid formation > enzyme MurB
Species: Physcomitrium patens
Database: MapMan bin assignment (PLAZA 5.0)
Identifier: 13.6.1.8.1.2
Parent bin: Cell cycle organisation > organelle division > plastid division > peptidoglycan system > UDP-N-acetylmuramic acid formation

Genes assigned to this bin (1):
- LOC112286324 (uncharacterized LOC112286324)
